Pyridoxine 5'-phosphate biosynthesis in Martelella radicis

Class: Cofactor biosynthesis. Proteins placed by automatic annotation (unreviewed entries).

Sub-pathway: pyridoxine 5'-phosphate from D-erythrose 4-phosphate
Step 4 of 5: 4-hydroxythreonine-4-phosphate dehydrogenase (EC 1.1.1.262). Genes: pdxA (GGR30_000445, A0A7W6P8C8)
  4-(phosphooxy)-L-threonine + NAD(+) = 3-amino-2-oxopropyl phosphate + CO2 + NADH [RHEA:32275]
Step 5 of 5: pyridoxine 5'-phosphate synthase (EC 2.6.99.2). Genes: pdxJ (GGR30_000501, A0A7W6KG40)
  3-amino-2-oxopropyl phosphate + 1-deoxy-D-xylulose 5-phosphate = pyridoxine 5'-phosphate + phosphate + 2 H2O + H(+) [RHEA:15265]
